DUMP biosynthesis in Gluconobacter aidae

Class: Pyrimidine metabolism. Proteins placed by automatic annotation (unreviewed entries).

Sub-pathway: dUMP from dCTP (dUTP route)
Step 1 of 2: dCTP deaminase (EC 3.5.4.13). Genes: dcd (GFJ39_02745, A0A7X1VLZ6)
  dCTP + H2O + H(+) = dUTP + NH4(+) [RHEA:22680]
Step 2 of 2: dUTP diphosphatase (EC 3.6.1.23). Genes: dut (GFJ39_01145, A0A7X1VM11)
  dUTP + H2O = dUMP + diphosphate + H(+) [RHEA:10248]
